MapMan bin: Protein homeostasis > ubiquitin-proteasome system > 26S proteasome > 20S core particle > beta-type components > component beta type-7
Species: Triticum turgidum
Database: MapMan bin assignment (PLAZA 5.0)
Identifier: 19.2.5.1.2.7
Parent bin: Protein homeostasis > ubiquitin-proteasome system > 26S proteasome > 20S core particle > beta-type components

Genes assigned to this bin (4):
TRITD4Av1G164710, TRITD4Bv1G035920, TRITD5Av1G173910, TRITD5Bv1G163920
